Pathway: Glyoxylate and dicarboxylate metabolism - Candidatus Blochmannia ocreatus (nom. nud.)
KEGG pathway bocr00630
Organism: Candidatus Blochmannia ocreatus (nom. nud.) (Prokaryotes > Bacteria > Enterobacteria > Blochmanniella)
Projected from a reference pathway through KEGG orthologs, so not all of it need apply to this organism.
Class: Metabolism > Carbohydrate metabolism

[Reactions]
Glycine => L-Serine. 5,10-Methylenetetrahydrofolate + Glycine + H2O <=> Tetrahydrofolate + L-Serine (R00945, EC 2.1.2.1). Catalysed by glycine hydroxymethyltransferase: M9405_02615.
Glycine => Ammonia. Glycine + Tetrahydrofolate + NAD+ <=> 5,10-Methylenetetrahydrofolate + Ammonia + CO2 + NADH + H+ (R01221, EC 1.4.1.27). Catalysed by dihydrolipoyl dehydrogenase: lpdA (M9405_00665).
L-Glutamate => L-Glutamine. ATP + L-Glutamate + Ammonia <=> ADP + Orthophosphate + L-Glutamine (R00253, EC 6.3.1.2). Catalysed by glutamine synthetase: glnA (M9405_03040).
